Coenzyme metabolism > coenzyme A biosynthesis > phosphopantothenoylcysteine synthetase
Brassica oleracea, MapMan bin assignment (PLAZA 5.0)

Identifier: 7.4.3
Parent bin: Coenzyme metabolism > coenzyme A biosynthesis

Genes assigned to this bin (2):
- BolC2t06037H
- BolC9t60175H
